Organism: Gallus gallus

Ligands in cell-cell communication lists:
- PDYN: listed by ConnectomeDB2025; inferred from the human pair; PMID 8624732
- PENK: listed by ConnectomeDB2025; inferred from the human pair; PMID 39009835
- POMC: listed by ConnectomeDB2025; inferred from the human pair; PMID 23800967

Receptor: OPRD1